Taurine biosynthesis in Daphnia pulex

Class: Organosulfur biosynthesis. Proteins placed by automatic annotation (unreviewed entries).

Sub-pathway: hypotaurine from L-cysteine
Step 1 of 2: cysteine dioxygenase (EC 1.13.11.20). Genes: DAPPUDRAFT_202397 (E9HD33)
  L-cysteine + O2 = 3-sulfino-L-alanine + H(+) [RHEA:20441]
